# Pygo1
Organism: Rattus norvegicus (translated from human by orthology)
Evidence: text mining, prediction, high-throughput screens or automatic expansion of pathway diagrams; not curated as such by hand
Identifier: A0A8I6AA06

Text-mined or predicted regulation:
1. Transcription factors without a cited paper, each regulates transcription of Pygo1: A0A8I5ZMQ8, Gata3 [PAZAR, DoRothEA confidence D]